Glycolysis in Corynebacterium urogenitale

Class: Carbohydrate degradation. Proteins placed by automatic annotation (unreviewed entries).

Sub-pathway: D-glyceraldehyde 3-phosphate and glycerone phosphate from D-glucose
Step 2 of 4: glucose-6-phosphate isomerase (EC 5.3.1.9). Genes: pgi (CUROG_02510, A0A5J6Z6N9)
  alpha-D-glucose 6-phosphate = beta-D-fructose 6-phosphate [RHEA:11816]
Step 3 of 4: 6-phosphofructokinase (EC 2.7.1.11). Genes: pfkA (CUROG_06525, A0A5J6ZAD8)
  beta-D-fructose 6-phosphate + ATP = beta-D-fructose 1,6-bisphosphate + ADP + H(+) [RHEA:16109]
Step 4 of 4: fructose-bisphosphate aldolase (EC 4.1.2.13). Genes: fba (CUROG_01440, A0A5J6Z3Q1)
  beta-D-fructose 1,6-bisphosphate = D-glyceraldehyde 3-phosphate + dihydroxyacetone phosphate [RHEA:14729]

Sub-pathway: D-glyceraldehyde 3-phosphate from glycerone phosphate
Step 1 of 1: triose-phosphate isomerase (EC 5.3.1.1). Genes: tpiA (CUROG_05080, A0A5J6ZA13)
  D-glyceraldehyde 3-phosphate = dihydroxyacetone phosphate [RHEA:18585]

Sub-pathway: pyruvate from D-glyceraldehyde 3-phosphate
Step 2 of 5: phosphoglycerate kinase (EC 2.7.2.3). Genes: pgk (CUROG_05085, A0A5J6Z5N9)
  (2R)-3-phosphoglycerate + ATP = (2R)-3-phospho-glyceroyl phosphate + ADP [RHEA:14801]
Step 3 of 5: phosphoglycerate mutase (2,3-diphosphoglycerate-dependent) (EC 5.4.2.11); phosphoglycerate mutase (2,3-diphosphoglycerate-independent) (EC 5.4.2.12). Genes: gpmA (CUROG_09330, A0A5J6ZDZ5)
  (2R)-2-phosphoglycerate = (2R)-3-phosphoglycerate [RHEA:15901]
Step 4 of 5: phosphopyruvate hydratase (EC 4.2.1.11). Genes: eno (CUROG_07460, A0A5J6Z9E5)
  (2R)-2-phosphoglycerate = phosphoenolpyruvate + H2O [RHEA:10164]
Step 5 of 5: pyruvate kinase (EC 2.7.1.40). Genes: pyk2 (CUROG_04125, A0A5J6Z5G3)
  pyruvate + ATP = phosphoenolpyruvate + ADP + H(+) [RHEA:18157]

Not placed at a step:
Other members. Genes: pyk1 (CUROG_03565, A0A5J6Z798)
